Organism: Rudanella paleaurantiibacter. Proteins placed by automatic annotation (unreviewed entries).

Sub-pathway: pyridoxal 5'-phosphate from pyridoxine 5'-phosphate
Step 1 of 1: pyridoxal 5'-phosphate synthase (EC 1.4.3.5). Genes: pdxH (F5984_19150, A0A7J5TUR7)
  pyridoxine 5'-phosphate + O2 = pyridoxal 5'-phosphate + H2O2 [RHEA:15149]
  pyridoxamine 5'-phosphate + O2 + H2O = pyridoxal 5'-phosphate + H2O2 + NH4(+) [RHEA:15817]

Pathway: pyridoxal 5'-phosphate salvage (cofactor metabolism) in Rudanella paleaurantiibacter.
